L-tryptophan biosynthesis in Micromonospora violae

Class: Amino-acid biosynthesis. Proteins placed by automatic annotation (unreviewed entries).

Sub-pathway: L-tryptophan from chorismate
Step 1 of 5: anthranilate synthase (EC 4.1.3.27). Genes: trpE (EV382_3280, A0A4Q7UFE6)
  chorismate + L-glutamine = anthranilate + pyruvate + L-glutamate + H(+) [RHEA:21732]
Step 2 of 5: anthranilate phosphoribosyltransferase (EC 2.4.2.18). Genes: trpD (EV382_3423, A0A4Q7UFR9)
  N-(5-phospho-beta-D-ribosyl)anthranilate + diphosphate = 5-phospho-alpha-D-ribose 1-diphosphate + anthranilate [RHEA:11768]
Step 4 of 5: indole-3-glycerol-phosphate synthase (EC 4.1.1.48). Genes: trpC (EV382_3277, A0A4Q7UGR5)
  1-(2-carboxyphenylamino)-1-deoxy-D-ribulose 5-phosphate + H(+) = (1S,2R)-1-C-(indol-3-yl)glycerol 3-phosphate + CO2 + H2O [RHEA:23476]
Step 5 of 5: tryptophan synthase (EC 4.2.1.20). Genes: trpA (EV382_3275, A0A4Q7UFE8), trpB (EV382_3276, A0A4Q7UKC1), trpB (EV382_2053, A0A4V6ME42)
  (1S,2R)-1-C-(indol-3-yl)glycerol 3-phosphate + L-serine = D-glyceraldehyde 3-phosphate + L-tryptophan + H2O [RHEA:10532]
